# Novobiocin biosynthesis - Brevibacillus laterosporus
KEGG pathway blr00401
Organism: Brevibacillus laterosporus (Prokaryotes > Bacteria > Bacilli > Brevibacillus)
Genes are placed on KEGG's reference pathway by orthology. The organism may not use every step.
Class: Metabolism > Biosynthesis of other secondary metabolites

Reactions
  L-Tyrosine <=> 3-(4-Hydroxyphenyl)pyruvate. L-Tyrosine + 2-Oxoglutarate <=> 3-(4-Hydroxyphenyl)pyruvate + L-Glutamate (R00734, EC 2.6.1.1, 2.6.1.9). Catalysed by aspartate aminotransferase: BRLA_c019660; histidinol-phosphate aminotransferase: BRLA_c019280.
  Prephenate => 3-(4-Hydroxyphenyl)pyruvate. Prephenate + NAD+ <=> 3-(4-Hydroxyphenyl)pyruvate + CO2 + NADH + H+ (R01728, EC 1.3.1.12). Catalysed by prephenate dehydrogenase: BRLA_c019290.
